Organism: Methylomonas denitrificans. Proteins placed by automatic annotation (unreviewed entries).

Member: anhydro-N-acetylmuramic acid kinase (EC 2.7.1.170). Genes: anmK (JT25_014140, A0A126T6C2)
  1,6-anhydro-N-acetyl-beta-muramate + ATP + H2O = N-acetyl-D-muramate 6-phosphate + ADP + H(+) [RHEA:24952]
Member: UDP-N-acetylmuramate L-alanyl-gamma-D-glutamyl-meso-2,6-diaminoheptanedioate ligase (EC 6.3.2.45). Genes: mpl (JT25_008820, A0A126T3E5)
  UDP-N-acetyl-alpha-D-muramate + L-alanyl-gamma-D-glutamyl-meso-2,6-diaminopimelate + ATP = UDP-N-acetyl-alpha-D-muramoyl-L-alanyl-gamma-D-glutamyl-meso-2,6-diaminopimelate + ADP + phosphate + H(+) [RHEA:29563]
Other members. Genes: nagZ (JT25_019600, A0A126T9A7)

Pathway: peptidoglycan recycling (cell wall biogenesis) in Methylomonas denitrificans.
